One subsystem of 698960.3 (emmamglass/bacterialvaginosis_interactions), a genome-scale metabolic model of Gardnerella greenwoodii 00703Dmash: 5 reactions and 5 genes.
The model file names no subsystems; reactions are grouped by the subsystem or pathway that their identifiers have in BiGG, VMH, KEGG or MetaCyc, so a group may be only a fragment of its pathway.
Gene identifiers with a prefix, such as fsl:EJO69_03760, appear to be sequence matches in KEGG and can belong to other species.

1. D-Mannose 6-phosphate 1,6-phosphomutase, EC 5.4.2.8
   D-Mannose1-phosphate ⇌ D-mannose-6-phosphate  (cytosol)
   Genes: fsl:EJO69_03760

2. Protein-N(pai)-phosphohistidine:sugar N(pai)-phosphotransferase, EC 2.7.1.69
   D-Mannitol + Protein N-pros-phosphohistidine ⇌ Protein histidine + 1-O-phosphonato-D-mannitol  (cytosol)
   Genes: dat:HRM2_08670

3. Mannose-1-Phosphate Guanylyltransferase, EC 2.7.7.13
   GTP + D-Mannose1-phosphate → PPi + GDP-mannose  (cytosol)
   Genes: ful:C4N20_04100

4. D-Fructose 1-phosphate D-glyceraldehyde-3-phosphate-lyase, EC 4.1.2.13
   D-fructose-1-phosphate ⇌ D-Glyceraldehyde + Glycerone-phosphate  (cytosol)
   Genes: gva:HMPREF0424_0114

5. ATP:D-fructose 6-phosphotransferase, EC 2.7.1.1, 2.7.1.4
   ATP + D-Fructose ⇌ ADP + H+ + 6-O-phosphonato-beta-D-fructofuranose  (cytosol)
   Genes: gva:HMPREF0424_0462

Genes: fsl:EJO69_03760, dat:HRM2_08670, ful:C4N20_04100, gva:HMPREF0424_0114, gva:HMPREF0424_0462

Subsystem: Fructose and mannose metabolism